Organism: Brassica napus
Source: MapMan bin assignment (PLAZA 5.0)

Genes assigned to this bin (4):
A05p11380, A09p34060, C04p14870, C05p31540

MapMan bin: RNA biosynthesis > RNA polymerase II-dependent transcription > transcription elongation > SPT6-IWS1 transcription elongation complex > component IWS1
Identifier: 15.3.5.4.2
Parent bin: RNA biosynthesis > RNA polymerase II-dependent transcription > transcription elongation > SPT6-IWS1 transcription elongation complex
